Organism: Arabidopsis thaliana
Source: MapMan bin assignment (MapMan store resource 532)

Genes assigned to this bin (34):
LCR37, LCR57, LCR4, LCR32, LCR16, AT1G14755, LCR5, LCR39, LCR12, LCR58, LCR56, LCR28, LCR19, LCR41, LCR31, LCR2, LCR42, LCR25, LCR23, LCR52, LCR14, LCR13, LCR21, LCR40, LCR29,
LCR80, LCR53, LCR26, LCR22, LCR10, LCR38, LCR55, LCR17, LCR59

MapMan bin: External stimuli response > pathogen > defense mechanisms > defensin activities > defensin (PDF3)
Identifier: 26.9.3.2.3
Parent bin: External stimuli response > pathogen > defense mechanisms > defensin activities
